Organism: Mus musculus

Inferred computationally, by protein orthology, from the curated human pathway; names of forms and residue numbers follow that pathway's proteins.

Steps (the source gives no order):

1. OASL binds DDX58
Equation: DDX58 (Rigi) + Oasl1 → OASL:DDX58
Compartment: cytosol
Where:
  OASL:DDX58 = complex of DDX58 (Rigi), Oasl1
PMID: 9722630, 15464592, 24931123, 21142819, 21478870, 19203244, 18931074, 9826176

2. ABCE1 binds RNASEL
Equation: ABCE1 + RNASEL → ABCE1:RNASEL
Compartment: cytosol
Where:
  ABCE1:RNASEL = complex of ABCE1, RNASEL
PMID: 11265282, 11585831, 27314749, 25070080, 9660177, 9847332, 7539425, 16421098, 20062004, 15604285, 15277527

3. PDE12 cleaves 2'-5' oligoadenylates
Equation: 2'-5' oligoadenylate + H2O → AMP + H+ + ATP
Compartment: cytosol
Catalysed by: PDE12, poly(A)-specific ribonuclease activity (EC 3.1.13.4)
PMID: 24905202, 21245038, 23878220, 28003490, 24987090, 26757803, 22704621, 26055709, 25816776, 15231837, 17653195, 21666256, 27025250, 25878106

4. RNASEL cleaves cellular ssRNA
Equation: ssRNA → RNA fragment with 2'-3' cyclic phosphate
Compartment: cytosol
Catalysed by: RNASEL:2'-5' oligoadenylate, RNA endonuclease activity
Where:
  RNASEL:2'-5' oligoadenylate = complex of 2'-5' oligoadenylate, 2 RNASEL
PMID: 24697205, 9294150, 24500209, 7876164, 22875977, 6165080, 6190010, 6162102, 24570368, 17653195, 6164990, 9351818, 23084743

Participating genes (5): Abce1, Oasl1, Pde12, Rigi, Rnasel

Name of the pathway: OAS antiviral response
Reactome R-MMU-8983711; GO: defense response to virus (GO:0051607)

Parent pathway: Antiviral mechanism by IFN-stimulated genes

PMID: 17150764, 19923450, 272640, 18575461, 24578532, 24500209, 25676874, 24462203, 12080145, 21142819, 6165080, 6162102, 7680958, 19075243